A KEGG organism pathway
Organism: Dehalogenimonas lykanthroporepellens (Prokaryotes > Bacteria > Chloroflexota > Dehalogenimonas)
Derived from the reference map by orthology, which does not show that the pathway is active here.

## Reactions
* Glycine => L-Serine. 5,10-Methylenetetrahydrofolate + Glycine + H2O <=> Tetrahydrofolate + L-Serine (R00945, EC 2.1.2.1). Catalysed by glycine hydroxymethyltransferase: Dehly_1131.
* (S)-Malate <=> Oxaloacetate. (S)-Malate + NAD+ <=> Oxaloacetate + NADH + H+ (R00342, EC 1.1.1.37). Catalysed by malate dehydrogenase: Dehly_0359.
* Formate <=> CO2. Formate + NAD+ <=> H+ + CO2 + NADH (R00519, EC 1.17.1.9). Catalysed by formate dehydrogenase major subunit: Dehly_0033, Dehly_0034, Dehly_0443; formate dehydrogenase iron-sulfur subunit: Dehly_0027, Dehly_0032, Dehly_0444.
* L-Glutamate => L-Glutamine. ATP + L-Glutamate + Ammonia <=> ADP + Orthophosphate + L-Glutamine (R00253, EC 6.3.1.2). Catalysed by glutamine synthetase: Dehly_0559, Dehly_1485.
* D-Glycerate => 2-Phospho-D-glycerate. D-Glycerate + ATP <=> 2-Phospho-D-glycerate + ADP (R08572, EC 2.7.1.165). Catalysed by glycerate 2-kinase: Dehly_0560.
* Acetate => Acetyl-CoA. ATP + Acetate + CoA <=> AMP + Diphosphate + Acetyl-CoA (R00235, EC 6.2.1.1). Catalysed by acetyl-CoA synthetase: Dehly_1002.
* N-Formylderivatives => Formate. 10-Formyltetrahydrofolate + H2O <=> Formate + Tetrahydrofolate (R00944, EC 3.5.1.10). Catalysed by formyltetrahydrofolate deformylase: Dehly_1026.
* N-Formylderivatives => Formate. L-Formylkynurenine + H2O <=> Formate + L-Kynurenine (R01959, EC 3.5.1.9). Catalysed by arylformamidase: Dehly_0859.

## Compounds on the reference map, across all species
Oxygen; CO2; Ammonia; Pyruvate; Acetyl-CoA; L-Glutamate; 2-Oxoglutarate; Hydrogen peroxide; Acetate; Oxaloacetate; Glycine; Succinate; Glyoxylate; Formate; L-Glutamine; L-Serine; Succinyl-CoA; Propanoyl-CoA; Glycerone phosphate; Butanoyl-CoA; (S)-Malate; Citrate; Glycolate; Hydroxypyruvate; 3-Phospho-D-glycerate; Oxalate; D-Glycerate; Glycolaldehyde; Isocitrate; Oxalyl-CoA; Acetoacetyl-CoA; cis-Aconitate; meso-Tartaric acid; 2-Phospho-D-glycerate; (S)-Methylmalonyl-CoA; Formyl-CoA; Crotonoyl-CoA; Pentanoyl-CoA; (R,R)-Tartaric acid; Dihydroxyfumarate; 2-Phosphoglycolate; 4-Hydroxy-2-oxoglutarate; 2-Hydroxy-3-oxopropanoate; D-Ribulose 1,5-bisphosphate; (R)-Methylmalonyl-CoA; Ethylene glycol; Mesaconate; 3-Ethylmalate; 3-Oxalomalate; 3-Propylmalate; Formyl phosphate; 2-Hydroxy-3-oxoadipate; 2-Hydroxy-3-oxosuccinate; trans-2,3-Epoxysuccinate; (R)-3-Hydroxybutanoyl-CoA; L-threo-3-Methylaspartate; L-Malyl-CoA; L-erythro-3-Methylmalyl-CoA; 2-Methylfumaryl-CoA; N-Formylderivatives; (2S)-Ethylmalonyl-CoA; (2S)-Methylsuccinyl-CoA; (2R)-Ethylmalonyl-CoA; D-Ribulose 1-phosphate

Name of this pathway: Glyoxylate and dicarboxylate metabolism - Dehalogenimonas lykanthroporepellens
KEGG pathway dly00630
Class: Metabolism > Carbohydrate metabolism

## Related pathways
* Glycolysis / Gluconeogenesis; Citrate cycle (TCA cycle); Pentose phosphate pathway; Purine metabolism; Alanine, aspartate and glutamate metabolism; Glycine, serine and threonine metabolism; Pyruvate metabolism; Carbon fixation by Calvin cycle; Vitamin B6 metabolism; Nitrogen metabolism
